A KEGG organism pathway
Organism: Ascochyta rabiei (Eukaryotes > Fungi > Ascomycetes > Dothideomycetes)
Genes are placed on KEGG's reference pathway by orthology. The organism may not use every step.

[Interactions and regulation (reference wiring, genes placed by orthology)]
- EKO05_0002804 [VPS45] binds EKO05_0000657 [RBSN].
- EKO05_0005980 [CHMP5] binds EKO05_0009670 [VPS4].
- EKO05_0009670 [VPS4] binds EKO05_0001955 [VTA1].
- EKO05_0009386 [CHMP7] binds EKO05_0010369 [CHMP4A_B].
- EKO05_0010369 [CHMP4A_B] binds EKO05_0007253 [PDCD6IP].
- EKO05_0005012 [CHMP1] binds the complex of EKO05_0009670 [VPS4] + EKO05_0001955 [VTA1] and EKO05_0007751 [CHMP2A].
- EKO05_0010816 [HGS] binds EKO05_0010599 [STAM].

[Genes]
- EKO05_0009758: 1-phosphatidylinositol-4-phosphate 5-kinase [K00889; EC 2.7.1.68]
- EKO05_0000952: Phospholipase D [K01115; EC 3.1.4.4]
- EKO05_0007757: Phospholipase D [K01115; EC 3.1.4.4]
- EKO05_0010423: Phospholipase D [K01115; EC 3.1.4.4]
- EKO05_0008205: Clathrin heavy chain [K04646]
- EKO05_0004968: uncharacterized protein [K11824]
- EKO05_0010902: uncharacterized protein [K11825]
- EKO05_0002795: clathrin associated protein complex medium subunit [K11826]
- EKO05_0000637: AP-2 complex subunit sigma [K11827]
- EKO05_0007685: BAR adaptor protein Hob1 [K12562]
- EKO05_0002538: Epsin-3, clathrin recruitment and traffic between the Golgi and endosome [K12471]
- EKO05_0005883: uncharacterized protein [K12471]
- EKO05_0008852: uncharacterized protein [K12472]
- EKO05_0003756: uncharacterized protein [K19366]
- EKO05_0007575: HECT-type E3 ubiquitin transferase [K10591; EC 2.3.2.26]
- EKO05_0006426: uncharacterized protein [K23612]
- EKO05_0007856: Arp2/3 complex subunit, actin nucleation center [K17260]
- EKO05_0001407: Arp2/3 complex subunit, actin nucleation center [K18584]
- EKO05_0008333: ARP2/3 actin-organizing complex subunit Sop2 [K05757]
- EKO05_0002233: Arp complex subunit [K05758]
- EKO05_0002853: subunit of the Arp2/3 complex [K05756]
- EKO05_0006575: Arp complex subunit [K05755]
- EKO05_0003270: uncharacterized protein [K05754]
- EKO05_0001958: Heat shock protein ssb1 [K03283]
- EKO05_0005666: Hsp70 chaperone [K03283]
- EKO05_0010597: F-actin-capping protein subunit alpha [K10364]
- EKO05_0002212: F-actin-capping protein subunit beta [K10365]
- EKO05_0007477: Vacuolar protein sorting-associated protein 29 [K18467]
- EKO05_0001321: Vacuolar protein sorting-associated protein 26 [K18466]
- EKO05_0004867: retromer complex subunit Vps35 [K18468]
- EKO05_0004565: Sorting nexin-3 [K17918]
- EKO05_0010815: Ubiquitinyl hydrolase 1 [K11839; EC 3.4.19.12]
- EKO05_0009717: Ubiquitinyl hydrolase 1 [K11866; EC 3.4.19.12]
- EKO05_0005410: Rab GTPase ypt7 [K07897; EC 3.6.5.2]
- EKO05_0010816: Vacuolar protein-sorting-associated protein 27 [K12182]
- EKO05_0010599: ESCRT-0 subunit protein hse1 [K04705]
- EKO05_0003747: Vacuolar protein-sorting-associated protein 28 [K12184]
- EKO05_0004627: ESCRT II complex subunit Dot2 [K12188]
- EKO05_0011019: Amidase [K12190]
- EKO05_0001538: uncharacterized protein [K12189]
- EKO05_0008973: Vacuolar protein sorting-associated protein 20 [K12195]
- EKO05_0010369: ESCRT-III subunit protein snf7 [K12194]
- EKO05_0001429: Vacuolar protein-sorting-associated protein 24 [K12193]
- EKO05_0007751: ESCRT-III subunit protein did4 [K12191]
- EKO05_0009386: uncharacterized protein [K15053]
- EKO05_0009670: Vacuolar protein sorting-associated protein 4 [K12196]
- EKO05_0001955: uncharacterized protein [K12199]
- EKO05_0005012: uncharacterized protein [K12197]
- EKO05_0005980: Vacuolar protein-sorting-associated protein 60 [K12198]
- EKO05_0001194: Vacuolar protein sorting-associated protein ist1 [K19476]
- EKO05_0007253: pH-response regulator protein PalA/rim20 [K12200]
- EKO05_0004470: Vacuolar protein sorting-associated protein vps5 [K17917]
- EKO05_0007225: GTP-binding protein Rho1 [K04513]
- EKO05_0004012: GTP-binding protein of the rab/ypt [K07888]
- EKO05_0000657: carboxypeptidase Y-deficient [K12481]
- EKO05_0002804: vacuolar protein sorting-associated protein 45 [K12479]
- EKO05_0002427: intercellular trafficking and secretion [K17919]
- EKO05_0004774: GTP-binding protein [K07901]
- EKO05_0008490: Rab GTPase ypt31 [K07904]
- EKO05_0005763: Kinesin heavy chain [K10396; EC 5.6.1.3]
- EKO05_0011467: GTPase Cdc42 [K04393]
- EKO05_0010645: ARF GAP with effector function(s) [K12486]
- EKO05_0008309: uncharacterized protein [K12488]
- EKO05_0011341: Zn finger-containing GTPase-Activating Protein for ARF [K12492]
- EKO05_0011112: ADP-ribosylation factor GTPase activating protein, ER-Golgi transport [K12493]
- EKO05_0000902: guanine nucleotide exchange protein for ADP-robosylation factor [K18442]
- EKO05_0009101: GDP/GTP exchange factor for ARF [K18443]
- EKO05_0001740: Arf GTPase arf1 [K07937]

The pathway described above: Endocytosis - Ascochyta rabiei
KEGG pathway arab04144
Class: Cellular Processes > Transport and catabolism

Endocytosis is a mechanism for cells to remove ligands, nutrients, and plasma membrane (PM) proteins, and lipids from the cell surface, bringing them into the cell interior. Transmembrane proteins entering through clathrin-dependent endocytosis (CDE) have sequences in their cytoplasmic domains that bind to the APs (adaptor-related protein complexes) and enable their rapid removal from the PM. In addition to APs and clathrin, there are numerous accessory proteins including dynamin. Depending on the various proteins that enter the endosome membrane, these cargoes are sorted to distinct destinations. Some cargoes, such as nutrient receptors, are recycled back to the PM. Ubiquitylated membrane proteins, such as activated growth-factor receptors, are sorted into intraluminal vesicles and eventually end up in the lysosome lumen via multivesicular endosomes (MVEs). There are distinct mechanisms of clathrin-independent endocytosis (CIE) depending upon the cargo and the cell type.
